MapMan bin: RNA biosynthesis > RNA polymerase II-dependent transcription > transcription co-activation > SAGA complex > HAT histone acetyltransferase module > component GCN5/ADA4
Species: Asparagus officinalis
Database: MapMan bin assignment (PLAZA 5.0)
Identifier: 15.3.4.3.1.1
Parent bin: RNA biosynthesis > RNA polymerase II-dependent transcription > transcription co-activation > SAGA complex > HAT histone acetyltransferase module

Genes assigned to this bin (1):
- evm.TU.AsparagusV1_08.2030.V1.1
